Lipid metabolism > glycerolipid biosynthesis > phosphatidylethanolamine > mitochondrial phosphatidylserine decarboxylation pathway > phosphatidylserine-transfer-dependent route
Fragaria vesca, MapMan bin assignment (PLAZA 5.0)

Identifier: 5.2.4.3.1
Parent bin: Lipid metabolism > glycerolipid biosynthesis > phosphatidylethanolamine > mitochondrial phosphatidylserine decarboxylation pathway
Child terms with annotated genes: Lipid metabolism > glycerolipid biosynthesis > phosphatidylethanolamine > mitochondrial phosphatidylserine decarboxylation pathway > phosphatidylserine-transfer-dependent route > UPS2-Mdm35 phospholipid transfer complex (3)

Lipid metabolism > glycerolipid biosynthesis > phosphatidylethanolamine > mitochondrial phosphatidylserine decarboxylation pathway > phosphatidylserine-transfer-dependent route > UPS2-Mdm35 phospholipid transfer complex (3):
FvH4_3g43090, FvH4_2g16451, FvH4_2g31430
